Organism: Thauera terpenica 58Eu. Proteins placed by automatic annotation (unreviewed entries).

Sub-pathway: D-alanine from L-alanine
Step 1 of 1: alanine racemase (EC 5.1.1.1). Genes: M622_16725 (S9ZD07)
  L-alanine = D-alanine [RHEA:20249]

Pathway: D-alanine biosynthesis (amino-acid biosynthesis) in Thauera terpenica 58Eu.
